Base excision repair - Ruegeria sp. THAF33
KEGG pathway rut03410
Organism: Ruegeria sp. THAF33 (Prokaryotes > Bacteria > Alphaproteobacteria > Ruegeria)
The steps and any description are KEGG's general ones. This genome's genes are matched to them by orthology.
Class: Genetic Information Processing > Replication and repair

Base excision repair (BER) is the predominant DNA damage repair pathway for the processing of small base lesions, derived from oxidation and alkylation damages. BER is normally defined as DNA repair initiated by lesion-specific DNA glycosylases and completed by either of the two sub-pathways: short-patch BER where only one nucleotide is replaced and long-patch BER where 2-13 nucleotides are replaced. Each sub-pathway of BER relies on the formation of protein complexes that assemble at the site of the DNA lesion and facilitate repair in a coordinated fashion. This process of complex formation appears to provide an increase in specificity and efficiency to the BER pathway, thereby facilitating the maintenance of genome integrity by preventing the accumulation of highly toxic repair intermediates.

## Genes
nth (FIU92_15265): Endonuclease III [K10773; EC 3.2.2.-, 4.2.99.18]
mutY (FIU92_14685): A/G-specific adenine glycosylase [K03575; EC 3.2.2.31]
mutM (FIU92_17470): Formamidopyrimidine-DNA glycosylase [K10563; EC 3.2.2.23, 4.2.99.18]
alkA (FIU92_08130): DNA-3-methyladenine glycosylase [K01247; EC 3.2.2.21]
tag1 (FIU92_07175): DNA-3-methyladenine glycosylase 1 [K01246; EC 3.2.2.20]
FIU92_00965: Uracil DNA glycosylase superfamily protein [K21929; EC 3.2.2.27]
xthA1 (FIU92_09110): Exodeoxyribonuclease III [K01142; EC 3.1.11.2]
xthA2 (FIU92_14575): Exodeoxyribonuclease III [K01142; EC 3.1.11.2]
polA (FIU92_15675): DNA polymerase I [K02335; EC 2.7.7.7]
recJ (FIU92_05195): Single-stranded-DNA-specific exonuclease RecJ [K07462; EC 3.1.-.-]
ligA (FIU92_07355): DNA ligase [K01972; EC 6.5.1.2]
